# Protein translocation > mitochondrion > inner mitochondrion membrane Tat translocation system > dual-targeted component TatA

Organism: Zea mays
Source: MapMan bin assignment (MapMan store resource 537)

Genes assigned to this bin (2):
- LOC100282454 (uncharacterized LOC100282454)
- LOC541788 (thylakoid assembly 4)

Identifier: 23.2.6.1
Parent bin: Protein translocation > mitochondrion > inner mitochondrion membrane Tat translocation system
